Pathway: Bacterial secretion system - Brachybacterium faecium
KEGG pathway bfa03070
Organism: Brachybacterium faecium (Prokaryotes > Bacteria > Actinomycetota > Brachybacterium)
Genes are placed on KEGG's reference pathway by orthology. The organism may not use every step.
Class: Environmental Information Processing > Membrane transport

Gram-negative bacteria secrete a wide range of proteins whose functions include biogenesis of organelles, such as pilli and flagella, nutrient acquisition, virulence, and efflux of drugs and other toxins. Six distinct secretion systems have been shown to mediate protein export through the inner and outer membranes of Gram-negative bacteria. These pathways are highly conserved throughout the Gram-negative bacterial species. In Gram-positive bacteria, secreted proteins are commonly translocated across the single membrane by the Sec pathway or the two-arginine (Tat) pathway.

## Genes
- Bfae_13980: protein-export membrane protein SecD [K03072]
- Bfae_13990: protein translocase subunit secF [K03074]
- Bfae_24000: preprotein translocase, SecE subunit [K03073]
- Bfae_15230: protein translocase subunit secG [K03075]
- Bfae_23600: protein translocase subunit secY/sec61 alpha [K03076]
- Bfae_13970: preprotein translocase, YajC subunit [K03210]
- Bfae_31950: preprotein translocase subunit YidC [K03217]
- Bfae_20600: protein translocase subunit secA [K03070; EC 7.4.2.8]
- Bfae_09950: signal recognition particle subunit FFH/SRP54 (srp54) [K03106; EC 3.6.5.4]
- Bfae_16030: twin arginine-targeting protein translocase, TatA/E family [K03116]
- Bfae_11260: Sec-independent protein secretion pathway component [K03117]
- Bfae_16020: twin arginine targeting protein translocase subunit TatC [K03118]
